Pathway: Thiamine metabolism - Candidatus Annandia pinicola
KEGG pathway apin00730
Organism: Candidatus Annandia pinicola (Prokaryotes > Bacteria > Enterobacteria > Annandia)
The steps and any description are KEGG's general ones. This genome's genes are matched to them by orthology.
Only part of this genome's gene assignments is listed here.
Class: Metabolism > Metabolism of cofactors and vitamins

## Reactions
  Thiamin diphosphate => Thiamin triphosphate. Thiamin diphosphate + ADP <=> Thiamin triphosphate + AMP (R11319, EC 2.7.4.3). Catalysed by adenylate kinase: adk (GFK87_00123).
  [Enzyme]-cysteine + L-Cysteine => [Enzyme]-S-sulfanylcysteine. [Enzyme]-cysteine + L-Cysteine <=> [Enzyme]-S-sulfanylcysteine + L-Alanine (R07460, EC 2.8.1.7). Catalysed by cysteine desulfurase: iscS (GFK87_00096).
